Organism: Dioscorea rotundata
Source: DrotundataCyc enzyme list, placed on PMN pathways by enzyme name (computationally predicted pathway/genome database)

Reaction steps:
1. quercetin + UDP-α-D-glucose => UDP + quercetin-3-O-β-D-glucoside + H+ (EC 2.4.1.91)
   enzyme: quercetin 3-O-glucosyltransferase, encoded by DRNTG_34757, DRNTG_20007, DRNTG_17587, DRNTG_20377, DRNTG_20486, DRNTG_03491, DRNTG_03492, DRNTG_03493, DRNTG_03494, DRNTG_03495, DRNTG_29236, DRNTG_05847, DRNTG_28444, DRNTG_28445, DRNTG_28447, DRNTG_28775, DRNTG_22384, DRNTG_30964, DRNTG_08314, DRNTG_08459
2. quercetin-3-O-β-D-glucoside + UDP-α-D-glucose => quercetin-3-gentiobioside + UDP (EC 2.4.1)
   enzyme: quercetin-3-glucoside 1,6-glucosyltransferase, encoded by DRNTG_22033
3. UDP-α-D-glucose + quercetin-3-gentiobioside => quercetin-3-gentiotrioside + UDP + H+ (EC 2.4.1.-)
   enzyme: quercetin-3-gentiobioside 1,6-glucosyltransferase, encoded by DRNTG_22033
4. UDP-α-D-glucose + quercetin-3-gentiotrioside => quercetin-3-gentiotetraside + UDP + H+ (EC 2.4.1.-)
   enzyme: quercetin-3-gentiotioside 1,6-glucosyltransferase, encoded by DRNTG_22033

Genes (21): DRNTG_34757, DRNTG_20007, DRNTG_17587, DRNTG_20377, DRNTG_20486, DRNTG_03491, DRNTG_03492, DRNTG_03493, DRNTG_03494, DRNTG_03495, DRNTG_29236, DRNTG_05847, DRNTG_28444, DRNTG_28445, DRNTG_28447, DRNTG_28775, DRNTG_22384, DRNTG_30964, DRNTG_08314, DRNTG_08459, DRNTG_22033

The pathway described above is: quercetin gentiotetraside biosynthesis

Identifier: PWY-7137
Pathway class: Flavonol Biosynthesis
Linked pathways: quercetin -> flavonol biosynthesis
Expected taxonomic range: Magnoliopsida
Expected taxonomic range: Magnoliopsida
References: PMID 11130659, 20921162, 17935117, 19075837, 16137727, 12946402, 10973093, 14644434, 15842621, 19561332, 17940060

Summary (from the reference record of this pathway):
Flavonoids belong to one of the best studied secondary metabolite classes because of the important roles they play in a plants life and the beneficiary effects they have on human health. The functions of the widely-distributed flavonoids are variegated and often distinct from each other within the plant kingdom reaching from pigmentation, pollinator attraction and UV screen to acting as signaling molecules between species, regulatory and hormonal functions and defense [PMID 11130659] [PMID 20921162]. Flavonoids exhibit antioxidant, antiallergenic, anti-inflammatory, anti-cancer and neuropharmacological activities [PMID 17935117] [PMID 19075837] which have been extensively exploited for long-term health benefits in humans. The vast structural diversity of flavonoids (~9000 compounds) can be attributed to modifications of the flavonoid core skeleton by e.g. glycolysation, acylation, methylation, prenylation and hydroxylation [PMID 16137727] [PMID 12946402]. Glycosylation not only contributes to the variety and complexity of flavonoids but also enhances their water solubility and consequently improves their chemical stability, metabolic availability and bioactivity [PMID 10973093]. Glycosyltransferases which attach additional sugar groups to existing sugar moieties of glucosides are less frequently reported in the literature despite the fact that the resulting compounds have been shown to further increase water solubility [PMID 14644434] and participate in the modification of physiological traits like color [PMID 15842621] and taste (see naringenin glycoside biosynthesis). The formation of quercetin gentiotetroside is based on the catalytic activity of a flavonol 1,6-glucosyltransferase which sequentially elongates the glucosidic side-chain of quercetin-3-glucoside by 1,6-addition of β-D-glucose to the respective terminal β-D-glucose of the growing gentioside (this pathway), (+)-sesaminol 2-O-β-D-glucoside (see sesaminol glucoside biosynthesis) and curcumin monoglucoside (see curcumin glucoside biosynthesis). The flavonol 1,6-glucosyltransferase (UGT3) did not express activity towards aglycones but accepted other monoglucosylated flavonols such as myricetin 3-O-glucoside and kaempferol-3-glucoside, the flavone glucosides apigenin 7-O-β-D-glucoside and luteolin 7-O-glucoside and the flavanone glucoside genistin forming the corresponding gentiobiosides with varying catalytic efficiency [PMID 19561332] [PMID 17940060]. However, phenolic gentiosides have not yet been identified in Catharanthus roseus and the in vivo activity of UGT3 remains to be shown.
